# Multi-process regulation > Programmed Cell Death (PCD) system > PCD suppressor (BI-1)

Organism: Digitaria exilis
Source: MapMan bin assignment (PLAZA 5.0)

Genes assigned to this bin (2):
- Dexi1A01G0002450
- Dexi1B01G0002390

Identifier: 27.2.3
Parent bin: Multi-process regulation > Programmed Cell Death (PCD) system
